Target: Adgre5
Organism: Mus musculus (translated from human by orthology)
Evidence: text mining, prediction, high-throughput screens or automatic expansion of pathway diagrams; not curated as such by hand
Identifier: E9QJS7

Text-mined or predicted regulation:
Transcription factors without a cited paper, each regulates transcription of Adgre5: Cebpa, Ctcf, E2f1, Egr1, Esr1, Fos, Foxp1, Stat1, Vdr [PAZAR, DoRothEA confidence D]; Foxj2, Klf1, Maf, Mynn, Neurod1, Pknox1, Smad5, Srebf2, Tcf3 [ReMap, DoRothEA confidence D]; Myc [RegNetwork, TRED, DoRothEA confidence D]; Nfkb1 [ARACNe-GTEx, ReMap, DoRothEA confidence C]; Spi1 [ARACNe-GTEx, ENCODE-proximal, PAZAR, DoRothEA confidence D]; Tfap2c [ENCODE-proximal, PAZAR, DoRothEA confidence D]